MapMan bin: Lipid metabolism > sphingolipid metabolism > complex sphingolipid biosynthesis > glycosylinositol phosphorylceramide (GIPC) biosynthesis > GIPC mannosyltransferase (GMT1)
Species: Zea mays
Database: MapMan bin assignment (MapMan store resource 537)
Identifier: 5.4.3.3.3
Parent bin: Lipid metabolism > sphingolipid metabolism > complex sphingolipid biosynthesis > glycosylinositol phosphorylceramide (GIPC) biosynthesis

Genes assigned to this bin (1):
- Zm00001d014717
